# Protein homeostasis > ubiquitin-proteasome system > ubiquitin-fold protein deconjugation > SUMO deconjugation > peptidase (DeSI)

Organism: Lupinus albus
Source: MapMan bin assignment (PLAZA 5.0)

Genes assigned to this bin (2):
- Lalb_Chr01g0022371
- Lalb_Chr03g0041791

Identifier: 19.2.3.2.5
Parent bin: Protein homeostasis > ubiquitin-proteasome system > ubiquitin-fold protein deconjugation > SUMO deconjugation
